A KEGG organism pathway
Organism: Candidatus Riesia sp. GBBU (Prokaryotes > Bacteria > Enterobacteria > Riesia)
Genes are placed on KEGG's reference pathway by orthology. The organism may not use every step.
Only part of this genome's gene assignments is listed here.

## Reactions
- L-Glutamate => L-Glutamyl-tRNA(Glu). tRNA(Glu) + L-Glutamate + ATP <=> L-Glutamyl-tRNA(Glu) + Diphosphate + AMP (R05578, EC 6.1.1.17). Catalysed by glutamyl-tRNA synthetase: AOQ88_01855.

The pathway described above: Porphyrin metabolism - Candidatus Riesia sp. GBBU
KEGG pathway rig00860
Class: Metabolism > Metabolism of cofactors and vitamins
